Organism: Homo sapiens
Evidence: text mining, prediction, high-throughput screens or automatic expansion of pathway diagrams; not curated as such by hand

Text-mined or predicted regulation:
Transcription factors without a cited paper, each regulates transcription of [this gene product]: BRF2, IRF2, IRF9, ZFX [ReMap, DoRothEA confidence D]; CEBPA, CTCF, E2F4, EGR1, ETS1, FOS, HNF4A [PAZAR, DoRothEA confidence D]; ELF1 [ENCODE-proximal]

Target: SETD4
Identifier: Q9NVD3
Protein name: SET domain-containing protein 4